Transport, periplasmatic in Afipia birgiae 34632 (part 1 of 2)
Subsystem of AGORA2 Afipia birgiae 34632, a genome-scale metabolic model of Afipia birgiae 34632, version 2.01. It holds 251 reactions.

reaction | equation | compartment | EC | gene rule | PMID
meso-2,6-Diaminoheptanedioate diffusion extracellular to periplasm | meso-2,6-Diaminoheptanedioate [extracellular space] ⇌ meso-2,6-Diaminoheptanedioate [periplasm] | several | - | - | -
meso-2,6-Diaminoheptanedioate transport via proton symport, reversible, periplasmatic | meso-2,6-Diaminoheptanedioate [periplasm] + H+ [periplasm] ⇌ meso-2,6-Diaminoheptanedioate [cytosol] + H+ [cytosol] | several | - | - | -
2-Demethylmenaquinone 8 diffusion extracellular to periplasm | 2-Demethylmenaquinone 8 [extracellular space] ⇌ 2-Demethylmenaquinone 8 [periplasm] | several | - | - | -
2-Demethylmenaquinone 8 uptake via ABC transporter, periplasmatic | 2-Demethylmenaquinone 8 [periplasm] + ATP [cytosol] + H2O [cytosol] → 2-Demethylmenaquinone 8 [cytosol] + ADP [cytosol] + H+ [cytosol] + phosphate [cytosol] | several | - | - | -
2-Hydroxyphenylacetate diffusion extracellular to periplasm | 2-Hydroxyphenylacetate [extracellular space] ⇌ 2-Hydroxyphenylacetate [periplasm] | several | - | - | -
2-Hydroxyphenylacetate transport in via proton symport reversible, periplasmatic | 2-Hydroxyphenylacetate [periplasm] + H+ [periplasm] ⇌ 2-Hydroxyphenylacetate [cytosol] + H+ [cytosol] | several | - | - | -
(3,4-dihydroxyphenyl)acetate diffusion extracellular to periplasm | (3,4-dihydroxyphenyl)acetate [extracellular space] ⇌ (3,4-dihydroxyphenyl)acetate [periplasm] | several | - | - | -
(3,4-dihydroxyphenyl)acetate transport in via proton symport reversible, periplasmatic | (3,4-dihydroxyphenyl)acetate [periplasm] + H+ [periplasm] ⇌ (3,4-dihydroxyphenyl)acetate [cytosol] + H+ [cytosol] | several | - | - | -
L-dopa diffusion extracellular to periplasm | L-dopa [extracellular space] ⇌ L-dopa [periplasm] | several | - | - | -
L-Dopa transport in via proton symport, periplasmatic | L-dopa [periplasm] + H+ [periplasm] → L-dopa [cytosol] + H+ [cytosol] | several | - | - | -
3-Hydroxyphenylacetate diffusion extracellular to periplasm | 3-Hydroxyphenylacetate [extracellular space] ⇌ 3-Hydroxyphenylacetate [periplasm] | several | - | - | -
3-Hydroxyphenylacetate transport in via proton symport reversible, periplasmatic | 3-Hydroxyphenylacetate [periplasm] + H+ [periplasm] ⇌ 3-Hydroxyphenylacetate [cytosol] + H+ [cytosol] | several | - | - | -
3-methyl-2-oxopentanoate diffusion extracellular to periplasm | 3-methyl-2-oxopentanoate [extracellular space] ⇌ 3-methyl-2-oxopentanoate [periplasm] | several | - | - | -
3-Methyl-2-oxopentanoate transport via proton symport reversible, periplasmatic | 3-methyl-2-oxopentanoate [periplasm] + H+ [periplasm] ⇌ 3-methyl-2-oxopentanoate [cytosol] + H+ [cytosol] | several | - | - | -
4-Aminobenzoate diffusion extracellular to periplasm | 4-Aminobenzoate [extracellular space] ⇌ 4-Aminobenzoate [periplasm] | several | - | - | -
4-aminobenzoic acid transport via proton symport, periplasmatic | 4-Aminobenzoate [periplasm] + H+ [periplasm] → 4-Aminobenzoate [cytosol] + H+ [cytosol] | several | - | - | -
5-aminosalicylic acid (Mesalamine) diffusion extracellular to periplasm | 5-Aminosalicylic Acid (Mesalamine) [extracellular space] ⇌ 5-Aminosalicylic Acid (Mesalamine) [periplasm] | several | - | - | -
5-aminosalicylic acid permease, periplasmatic | 5-Aminosalicylic Acid (Mesalamine) [periplasm] ⇌ 5-Aminosalicylic Acid (Mesalamine) [cytosol] | several | - | - | -
5-Fluorouracil diffusion extracellular to periplasm | 5-Fluorouracil [extracellular space] ⇌ 5-Fluorouracil [periplasm] | several | - | - | -
5-Fluorouracil transport via Faciliated Diffusion, periplasmatic | 5-Fluorouracil [periplasm] ⇌ 5-Fluorouracil [cytosol] | several | - | - | -
5-hydroxy-L-tryptophan diffusion extracellular to periplasm | 5-hydroxy-L-tryptophan [extracellular space] ⇌ 5-hydroxy-L-tryptophan [periplasm] | several | - | - | -
L-Dopa transport in via proton symport, periplasmatic | 5-hydroxy-L-tryptophan [periplasm] + H+ [periplasm] → 5-hydroxy-L-tryptophan [cytosol] + H+ [cytosol] | several | - | - | -
N-Acetyl-5-Aminosalicylic Acid permease, periplasmatic | N-Acetyl-5-Aminosalicylic Acid [cytosol] ⇌ N-Acetyl-5-Aminosalicylic Acid [periplasm] | several | - | - | -
N-Acetyl-5-Aminosalicylic Acid diffusion extracellular to periplasm | N-Acetyl-5-Aminosalicylic Acid [extracellular space] ⇌ N-Acetyl-5-Aminosalicylic Acid [periplasm] | several | - | - | -
N-Acetylisoniazid permease, periplasmatic | N-Acetylisoniazid [cytosol] ⇌ N-Acetylisoniazid [periplasm] | several | - | - | -
N-Acetylisoniazid diffusion extracellular to periplasm | N-Acetylisoniazid [extracellular space] ⇌ N-Acetylisoniazid [periplasm] | several | - | - | -
Adenosylcobalamin diffusion extracellular to periplasm | Adenosylcobalamin [extracellular space] ⇌ Adenosylcobalamin [periplasm] | several | - | - | -
Adenosylcobalamin transport via ABC system, periplasmatic | Adenosylcobalamin [periplasm] + ATP [cytosol] + H2O [cytosol] → Adenosylcobalamin [cytosol] + ADP [cytosol] + H+ [cytosol] + phosphate [cytosol] | several | - | - | -
L-alanyl-L-aspartate diffusion extracellular to periplasm | L-alanyl-L-aspartate [extracellular space] ⇌ L-alanyl-L-aspartate [periplasm] | several | - | - | -
L-alanyl-L-aspartate transport via ABC system, periplasmatic | L-alanyl-L-aspartate [periplasm] + ATP [cytosol] + H2O [cytosol] → ADP [cytosol] + L-alanyl-L-aspartate [cytosol] + H+ [cytosol] + phosphate [cytosol] | several | - | - | -
L-alanyl-L-glutamine diffusion extracellular to periplasm | L-alanyl-L-glutamine [extracellular space] ⇌ L-alanyl-L-glutamine [periplasm] | several | - | - | -
L-alanyl-L-glutamine transport via ABC system, periplasmatic | L-alanyl-L-glutamine [periplasm] + ATP [cytosol] + H2O [cytosol] → ADP [cytosol] + L-alanyl-L-glutamine [cytosol] + H+ [cytosol] + phosphate [cytosol] | several | - | - | -
L-alanyl-L-glutamate diffusion extracellular to periplasm | L-alanyl-L-glutamate [extracellular space] ⇌ L-alanyl-L-glutamate [periplasm] | several | - | - | -
L-alanyl-L-glutamate transport via ABC system, periplasmatic | L-alanyl-L-glutamate [periplasm] + ATP [cytosol] + H2O [cytosol] → ADP [cytosol] + L-alanyl-L-glutamate [cytosol] + H+ [cytosol] + phosphate [cytosol] | several | - | - | -
L-alanylglycine diffusion extracellular to periplasm | L-alanylglycine [extracellular space] ⇌ L-alanylglycine [periplasm] | several | - | - | -
L-alanylglycine transport via ABC system, periplasmatic | L-alanylglycine [periplasm] + ATP [cytosol] + H2O [cytosol] → ADP [cytosol] + L-alanylglycine [cytosol] + H+ [cytosol] + phosphate [cytosol] | several | - | - | -
L-alanyl-L-histidine diffusion extracellular to periplasm | L-alanyl-L-histidine [extracellular space] ⇌ L-alanyl-L-histidine [periplasm] | several | - | - | -
L-alanyl-L-histidine transport via ABC system, periplasmatic | L-alanyl-L-histidine [periplasm] + ATP [cytosol] + H2O [cytosol] → ADP [cytosol] + L-alanyl-L-histidine [cytosol] + H+ [cytosol] + phosphate [cytosol] | several | - | - | -
L-alanyl-L-leucine diffusion extracellular to periplasm | L-alanyl-L-leucine [extracellular space] ⇌ L-alanyl-L-leucine [periplasm] | several | - | - | -
L-alanyl-L-leucine transport via ABC system, periplasmatic | L-alanyl-L-leucine [periplasm] + ATP [cytosol] + H2O [cytosol] → ADP [cytosol] + L-alanyl-L-leucine [cytosol] + H+ [cytosol] + phosphate [cytosol] | several | - | - | -
L-alanyl-L-threonine diffusion extracellular to periplasm | L-alanyl-L-threonine [extracellular space] ⇌ L-alanyl-L-threonine [periplasm] | several | - | - | -
L-alanyl-L-threonine transport via ABC system, periplasmatic | L-alanyl-L-threonine [periplasm] + ATP [cytosol] + H2O [cytosol] → ADP [cytosol] + L-alanyl-L-threonine [cytosol] + H+ [cytosol] + phosphate [cytosol] | several | - | - | -
D-Arabinose diffusion extracellular to periplasm | D-Arabinose [extracellular space] ⇌ D-Arabinose [periplasm] | several | - | - | -
D-Arabinose transport via proton symport, periplasmatic | D-Arabinose [periplasm] + H+ [periplasm] ⇌ D-Arabinose [cytosol] + H+ [cytosol] | several | - | - | -
L-arabinose diffusion extracellular to periplasm | L-arabinose [extracellular space] ⇌ L-arabinose [periplasm] | several | - | - | -
L-arabinose transport via ABC system, periplasmatic | L-arabinose [periplasm] + ATP [cytosol] + H2O [cytosol] → ADP [cytosol] + L-arabinose [cytosol] + H+ [cytosol] + phosphate [cytosol] | several | 3.6.3.17 | - | -
(R)-3-hydroxybutyrate diffusion extracellular to periplasm | (R)-3-hydroxybutyrate [extracellular space] ⇌ (R)-3-hydroxybutyrate [periplasm] | several | - | - | -
Transport of (R)-3-hydroxybutanoate [extraorganism-cytosol](passive), periplasmatic | (R)-3-hydroxybutyrate [periplasm] ⇌ (R)-3-hydroxybutyrate [cytosol] | several | - | - | -
butanesulfonate diffusion extracellular to periplasm | butanesulfonate [extracellular space] ⇌ butanesulfonate [periplasm] | several | - | - | -
butanesulfonate transport via ABC system, periplasmatic | ATP [cytosol] + butanesulfonate [periplasm] + H2O [cytosol] → ADP [cytosol] + butanesulfonate [cytosol] + H+ [cytosol] + phosphate [cytosol] | several | - | - | -
calcium(2+) diffusion extracellular to periplasm | calcium(2+) [extracellular space] ⇌ calcium(2+) [periplasm] | several | 3.6.3.8 | - | -
Calcium transport via proton antiport, irreversible, periplasmatic | calcium(2+) [periplasm] + H+ [cytosol] → calcium(2+) [cytosol] + H+ [periplasm] | several | - | - | -
Cob(I)alamin diffusion extracellular to periplasm | Cob(I)alamin [extracellular space] ⇌ Cob(I)alamin [periplasm] | several | - | - | -
Cob(1)alamin transport via ABC system, periplasmatic | ATP [cytosol] + Cob(I)alamin [periplasm] + H2O [cytosol] → ADP [cytosol] + Cob(I)alamin [cytosol] + H+ [cytosol] + phosphate [cytosol] | several | 3.6.3.33 | - | -
Cob(II)alamin diffusion extracellular to periplasm | Cob(II)alamin [extracellular space] ⇌ Cob(II)alamin [periplasm] | several | - | - | -
Cob(II)alamin transport via ABC system, periplasmatic | ATP [cytosol] + Cob(II)alamin [periplasm] + H2O [cytosol] → ADP [cytosol] + Cob(II)alamin [cytosol] + H+ [cytosol] + phosphate [cytosol] | several | - | - | -
cadmium transport out via ABC system, periplasmatic | ATP [cytosol] + Cadmium [cytosol] + H2O [cytosol] → ADP [cytosol] + Cadmium [periplasm] + H+ [cytosol] + phosphate [cytosol] | several | - | - | -
cadmium transport out via antiport, reversible, periplasmatic | Cadmium [cytosol] + H+ [periplasm] + potassium [periplasm] ⇌ Cadmium [periplasm] + H+ [cytosol] + potassium [cytosol] | several | - | - | -
Cadmium diffusion extracellular to periplasm | Cadmium [extracellular space] ⇌ Cadmium [periplasm] | several | - | - | -
potassium transport via uniport reversible (facilitated diffusion), periplasmatic | potassium [periplasm] ⇌ potassium [cytosol] | several | - | - | -
ZN2t4, periplasmatic | H+ [periplasm] + potassium [periplasm] + Zinc [cytosol] ⇌ H+ [cytosol] + potassium [cytosol] + Zinc [periplasm] | several | - | - | -
Zinc diffusion extracellular to periplasm | Zinc [extracellular space] ⇌ Zinc [periplasm] | several | - | - | -
zinc transport via ABC system, periplasmatic | ATP [cytosol] + H2O [cytosol] + Zinc [periplasm] → ADP [cytosol] + H+ [cytosol] + phosphate [cytosol] + Zinc [cytosol] | several | 3.6.3.5 | - | -
L-cysteinylglycine diffusion extracellular to periplasm | L-cysteinylglycine [extracellular space] ⇌ L-cysteinylglycine [periplasm] | several | - | - | -
L-cysteinylglycine transport via ABC system, periplasmatic | ATP [cytosol] + L-cysteinylglycine [periplasm] + H2O [cytosol] → ADP [cytosol] + L-cysteinylglycine [cytosol] + H+ [cytosol] + phosphate [cytosol] | several | - | - | -
Chloride diffusion extracellular to periplasm | Chloride [extracellular space] ⇌ Chloride [periplasm] | several | - | - | -
Major Facilitator(MFS) TCDB:2.A.1.14.6, periplasmatic | Chloride [periplasm] ⇌ Chloride [cytosol] | several | - | - | -
carbon dioxide diffusion extracellular to periplasm | CO2 [extracellular space] ⇌ CO2 [periplasm] | several | - | - | -
CO2 Transporter via Diffusion, periplasmatic | CO2 [periplasm] ⇌ CO2 [cytosol] | several | - | - | -
Co2+ diffusion extracellular to periplasm | Co2+ [extracellular space] ⇌ Co2+ [periplasm] | several | - | - | -
cobalt transport in/out via permease (no H+), periplasmatic | Co2+ [cytosol] ⇌ Co2+ [periplasm] | several | - | - | -
cytosine diffusion extracellular to periplasm | cytosine [extracellular space] ⇌ cytosine [periplasm] | several | - | - | -
cytosine transport in via proton symport, periplasmatic | cytosine [periplasm] + H+ [periplasm] → cytosine [cytosol] + H+ [cytosol] | several | - | - | -
Cu2+ diffusion extracellular to periplasm | Cu2+ [extracellular space] ⇌ Cu2+ [periplasm] | several | - | - | -
Copper transport via ABC system, periplasmatic | ATP [cytosol] + Cu2+ [periplasm] + H2O [cytosol] → ADP [cytosol] + Cu2+ [cytosol] + H+ [cytosol] + phosphate [cytosol] | several | - | - | -
Copper export via ATPase, periplasmatic | ATP [cytosol] + Cu2+ [cytosol] + H2O [cytosol] → ADP [cytosol] + Cu2+ [periplasm] + H+ [cytosol] + phosphate [cytosol] | several | - | - | -
diacetyl transport out via proton antiport, periplasmatic | Diacetyl [cytosol] + H+ [periplasm] → Diacetyl [periplasm] + H+ [cytosol] | several | - | - | -
Diacetyl diffusion extracellular to periplasm | Diacetyl [extracellular space] ⇌ Diacetyl [periplasm] | several | - | - | -
laurate diffusion extracellular to periplasm | laurate [extracellular space] ⇌ laurate [periplasm] | several | - | - | -
Fatty acid (dodecanoate) transport via facilitated irreversible diffusion, periplasmatic | laurate [periplasm] ⇌ laurate [cytosol] | several | - | - | -
Dopamine transport out via proton symport, periplasmatic | Dopamine [cytosol] + H+ [cytosol] → Dopamine [periplasm] + H+ [periplasm] | several | - | - | -
Dopamine diffusion extracellular to periplasm | Dopamine [extracellular space] ⇌ Dopamine [periplasm] | several | - | - | -
ethanesulfonate diffusion extracellular to periplasm | ethanesulfonate [extracellular space] ⇌ ethanesulfonate [periplasm] | several | - | - | -
ethanesulfonate transport via ABC system, periplasmatic | ATP [cytosol] + ethanesulfonate [periplasm] + H2O [cytosol] → ADP [cytosol] + ethanesulfonate [cytosol] + H+ [cytosol] + phosphate [cytosol] | several | - | - | -
5-Fluorocytosine diffusion extracellular to periplasm | 5-Fluorocytosine [extracellular space] ⇌ 5-Fluorocytosine [periplasm] | several | - | - | -
5-fluorocytosine transport via Faciliated Diffusion, periplasmatic | 5-Fluorocytosine [periplasm] ⇌ 5-Fluorocytosine [cytosol] | several | - | - | -
Fe2+ diffusion extracellular to periplasm | Fe2+ [extracellular space] ⇌ Fe2+ [periplasm] | several | - | - | -
iron (II) transport via ABC system, periplasmatic | ATP [cytosol] + Fe2+ [periplasm] + H2O [cytosol] → ADP [cytosol] + Fe2+ [cytosol] + H+ [cytosol] + phosphate [cytosol] | several | - | - | -
Fe3+ diffusion extracellular to periplasm | Fe3+ [extracellular space] ⇌ Fe3+ [periplasm] | several | - | - | -
iron (III) transport via ABC system, periplasmatic | ATP [cytosol] + Fe3+ [periplasm] + H2O [cytosol] → ADP [cytosol] + Fe3+ [cytosol] + H+ [cytosol] + phosphate [cytosol] | several | 3.6.3.30 | - | -
D-Fructose diffusion extracellular to periplasm | D-Fructose [extracellular space] ⇌ D-Fructose [periplasm] | several | - | - | -
D-fructose transport in via proton symport reversible, periplasmatic | D-Fructose [periplasm] + H+ [periplasm] ⇌ D-Fructose [cytosol] + H+ [cytosol] | several | - | - | -
Fumarate diffusion extracellular to periplasm | Fumarate [extracellular space] ⇌ Fumarate [periplasm] | several | - | - | -
fumarate reversible transport via symport, periplasmatic | Fumarate [periplasm] + H+ [periplasm] ⇌ Fumarate [cytosol] + H+ [cytosol] | several | - | - | -
D-glucose diffusion extracellular to periplasm | D-glucose [extracellular space] ⇌ D-glucose [periplasm] | several | - | - | -
D-glucose transport via ABC system, periplasmatic | ATP [cytosol] + D-glucose [periplasm] + H2O [cytosol] → ADP [cytosol] + D-glucose [cytosol] + H+ [cytosol] + phosphate [cytosol] | several | 3.6.3.17 | - | -
Glycyl-L-asparagine diffusion extracellular to periplasm | Glycyl-L-asparagine [extracellular space] ⇌ Glycyl-L-asparagine [periplasm] | several | - | - | -
Glycyl-L-asparagine transport via ABC system, periplasmatic | ATP [cytosol] + Glycyl-L-asparagine [periplasm] + H2O [cytosol] → ADP [cytosol] + Glycyl-L-asparagine [cytosol] + H+ [cytosol] + phosphate [cytosol] | several | - | - | -
Glycyl-L-aspartate diffusion extracellular to periplasm | Glycyl-L-aspartate [extracellular space] ⇌ Glycyl-L-aspartate [periplasm] | several | - | - | -
Glycyl-L-aspartate transport via ABC system, periplasmatic | ATP [cytosol] + Glycyl-L-aspartate [periplasm] + H2O [cytosol] → ADP [cytosol] + Glycyl-L-aspartate [cytosol] + H+ [cytosol] + phosphate [cytosol] | several | - | - | -
glycine betaine diffusion extracellular to periplasm | glycine betaine [extracellular space] ⇌ glycine betaine [periplasm] | several | - | - | -
Glycine betaine transport via ABC system, periplasmatic | ATP [cytosol] + glycine betaine [periplasm] + H2O [cytosol] → ADP [cytosol] + glycine betaine [cytosol] + H+ [cytosol] + phosphate [cytosol] | several | - | - | -
Glycerol 3-phosphate diffusion extracellular to periplasm | Glycerol 3-phosphate [extracellular space] ⇌ Glycerol 3-phosphate [periplasm] | several | - | - | -
sn-Glycerol 3-phosphate transport via ABC system, periplasmatic | ATP [cytosol] + Glycerol 3-phosphate [periplasm] + H2O [cytosol] → ADP [cytosol] + Glycerol 3-phosphate [cytosol] + H+ [cytosol] + phosphate [cytosol] | several | 3.6.3.20 | - | -
Gly-Cys diffusion extracellular to periplasm | Gly-Cys [extracellular space] ⇌ Gly-Cys [periplasm] | several | - | - | -
Gly-Cys ABC transporter, periplasmatic | ATP [cytosol] + Gly-Cys [periplasm] + H2O [cytosol] → ADP [cytosol] + Gly-Cys [cytosol] + H+ [cytosol] + phosphate [cytosol] | several | - | - | -
Glycyl-L-glutamine diffusion extracellular to periplasm | Glycyl-L-glutamine [extracellular space] ⇌ Glycyl-L-glutamine [periplasm] | several | - | - | -
Glycyl-L-glutamine transport via ABC system, periplasmatic | ATP [cytosol] + Glycyl-L-glutamine [periplasm] + H2O [cytosol] → ADP [cytosol] + Glycyl-L-glutamine [cytosol] + H+ [cytosol] + phosphate [cytosol] | several | - | - | -
Glycyl-L-glutamate diffusion extracellular to periplasm | Glycyl-L-glutamate [extracellular space] ⇌ Glycyl-L-glutamate [periplasm] | several | - | - | -
Glycyl-L-glutamate transport via ABC system, periplasmatic | ATP [cytosol] + Glycyl-L-glutamate [periplasm] + H2O [cytosol] → ADP [cytosol] + Glycyl-L-glutamate [cytosol] + H+ [cytosol] + phosphate [cytosol] | several | - | - | -
Glycylleucine diffusion extracellular to periplasm | Glycylleucine [extracellular space] ⇌ Glycylleucine [periplasm] | several | - | - | -
Transport of Glycylleucine by the Apical Pept1 Amino Acid Transporters, periplasmatic | Glycylleucine [periplasm] + H+ [periplasm] → Glycylleucine [cytosol] + H+ [cytosol] | several | - | - | -
Glycyl-L-methionine diffusion extracellular to periplasm | Glycyl-L-methionine [extracellular space] ⇌ Glycyl-L-methionine [periplasm] | several | - | - | -
Glycyl-L-methionine transport via ABC system, periplasmatic | ATP [cytosol] + Glycyl-L-methionine [periplasm] + H2O [cytosol] → ADP [cytosol] + Glycyl-L-methionine [cytosol] + H+ [cytosol] + phosphate [cytosol] | several | - | - | -
Glycylphenylalanine diffusion extracellular to periplasm | Glycylphenylalanine [extracellular space] ⇌ Glycylphenylalanine [periplasm] | several | - | - | -
Glycyl-L-phenylalanine transport via ABC system, periplasmatic | ATP [cytosol] + Glycylphenylalanine [periplasm] + H2O [cytosol] → ADP [cytosol] + Glycylphenylalanine [cytosol] + H+ [cytosol] + phosphate [cytosol] | several | - | - | -
Glycylproline diffusion extracellular to periplasm | Glycylproline [extracellular space] ⇌ Glycylproline [periplasm] | several | - | - | -
Glycyl-L-proline transport via ABC system, periplasmatic | ATP [cytosol] + Glycylproline [periplasm] + H2O [cytosol] → ADP [cytosol] + Glycylproline [cytosol] + H+ [cytosol] + phosphate [cytosol] | several | - | - | -
Glycyl-L-tyrosine diffusion extracellular to periplasm | Glycyl-L-tyrosine [extracellular space] ⇌ Glycyl-L-tyrosine [periplasm] | several | - | - | -
Glycyl-L-tyrosine transport via ABC system, periplasmatic | ATP [cytosol] + Glycyl-L-tyrosine [periplasm] + H2O [cytosol] → ADP [cytosol] + Glycyl-L-tyrosine [cytosol] + H+ [cytosol] + phosphate [cytosol] | several | - | - | -